Pantothenate and CoA biosynthesis in Verrucomicrobia bacterium IMCC26134
Subsystem of KBase model GCF_000972765.1, a genome-scale metabolic model of Verrucomicrobia bacterium IMCC26134. It holds 11 reactions and 10 genes.
The model file names no subsystems; reactions are grouped by the subsystem or pathway that their identifiers have in BiGG, VMH, KEGG or MetaCyc, so a group may be only a fragment of its pathway.

- CoA + apo-ACP <-> Adenosine 3-5-bisphosphate + ACP in the cytosol. CoA:apo-[acyl-carrier-protein] pantetheinephosphotransferase (EC 2.7.8.-, 2.7.8.7), encoded by IMCC26134_RS12945.
- ATP + PAN <-> ADP + H+ + 4-phosphopantothenate in the cytosol. ATP:pantothenate 4'-phosphotransferase (EC 2.7.1.33), encoded by IMCC26134_RS14805.
- CTP + L-Cysteine + 4-phosphopantothenate -> PPi + CMP + 2 H+ + (R)-4'-Phosphopantothenoyl-L-cysteine in the cytosol. (R)-4'-Phosphopantothenate:L-cysteine ligase (EC 6.3.2.5), encoded by IMCC26134_RS13430 and IMCC26134_RS13435.
- H+ + (R)-4'-Phosphopantothenoyl-L-cysteine -> CO2 + Phosphopantetheine in the cytosol. N-[(R)-4'-Phosphopantothenoyl]-L-cysteine carboxy-lyase (EC 4.1.1.36), encoded by IMCC26134_RS13430 and IMCC26134_RS13435.
- ATP + Phosphopantetheine <-> PPi + Dephospho-CoA in the cytosol. ATP:pantetheine-4'-phosphate adenylyltransferase (EC 2.7.7.3), encoded by IMCC26134_RS05545.
- ATP + Dephospho-CoA -> ADP + CoA + H+ in the cytosol. ATP:dephospho-CoA 3'-phosphotransferase (EC 2.7.1.24), encoded by IMCC26134_RS07365.
- ATP + L-Cysteine + 4-phosphopantothenate -> PPi + AMP + 2 H+ + (R)-4'-Phosphopantothenoyl-L-cysteine in the cytosol. (R)-4'-Phosphopantothenate:L-cysteine ligase (EC 6.3.2.5, 6.3.2.51), encoded by IMCC26134_RS13430 and IMCC26134_RS13435.
- NADP + Pantoate <-> NADPH + H+ + 2-Dehydropantoate in the cytosol. (R)-Pantoate:NADP+ 2-oxidoreductase (EC 1.1.1.169), encoded by IMCC26134_RS07210 or IMCC26134_RS07880.
- H2O + 3-Methyl-2-oxobutanoate + 5-10-Methylenetetrahydrofolate <-> Tetrahydrofolate + 2-Dehydropantoate in the cytosol. 5,10-Methylenetetrahydrofolate:3-methyl-2-oxobutanoate hydroxymethyltransferase (EC 2.1.2.11), encoded by IMCC26134_RS13425.
- NADPH + H+ + ALCTT <-> NADP + 2,3-Dihydroxy-isovalerate in the cytosol. 2,3-Dihydroxy-3-methylbutanoate:NADP+ oxidoreductase (isomerizing) (EC 1.1.1.86), encoded by IMCC26134_RS07210.
- 2,3-Dihydroxy-isovalerate -> H2O + 3-Methyl-2-oxobutanoate in the cytosol. 2,3-Dihydroxy-3-methylbutanoate hydro-lyase (EC 4.2.1.9), encoded by IMCC26134_RS05740.

Genes: IMCC26134_RS13430, IMCC26134_RS13435, IMCC26134_RS05740, IMCC26134_RS07365, IMCC26134_RS05545, IMCC26134_RS12945, IMCC26134_RS14805, IMCC26134_RS07210, IMCC26134_RS07880, IMCC26134_RS13425